L-lysine biosynthesis via DAP pathway in Sphingomonas montanisoli

Class: Amino-acid biosynthesis. Proteins placed by automatic annotation (unreviewed entries).

Sub-pathway: (S)-tetrahydrodipicolinate from L-aspartate
Step 1 of 4: aspartate kinase (EC 2.7.2.4). Genes: FYJ91_18825 (A0A5D9BZN4)
  L-aspartate + ATP = 4-phospho-L-aspartate + ADP [RHEA:23776]
Step 2 of 4: aspartate-semialdehyde dehydrogenase (EC 1.2.1.11). Genes: asd (FYJ91_07795, A0A5D9CBN9)
  L-aspartate 4-semialdehyde + phosphate + NADP(+) = 4-phospho-L-aspartate + NADPH + H(+) [RHEA:24284]
Step 3 of 4: 4-hydroxy-tetrahydrodipicolinate synthase (EC 4.3.3.7). Genes: dapA (FYJ91_10925, A0A5D9C8B8)
  L-aspartate 4-semialdehyde + pyruvate = (2S,4S)-4-hydroxy-2,3,4,5-tetrahydrodipicolinate + H2O + H(+) [RHEA:34171]
Step 4 of 4: 4-hydroxy-tetrahydrodipicolinate reductase (EC 1.17.1.8). Genes: dapB (FYJ91_02060, A0A5D9CFN2)
  (S)-2,3,4,5-tetrahydrodipicolinate + NAD(+) + H2O = (2S,4S)-4-hydroxy-2,3,4,5-tetrahydrodipicolinate + NADH + H(+) [RHEA:35323]
  (S)-2,3,4,5-tetrahydrodipicolinate + NADP(+) + H2O = (2S,4S)-4-hydroxy-2,3,4,5-tetrahydrodipicolinate + NADPH + H(+) [RHEA:35331]

Sub-pathway: LL-2,6-diaminopimelate from (S)-tetrahydrodipicolinate (succinylase route)
Step 1 of 3: 2,3,4,5-tetrahydropyridine-2,6-dicarboxylate N-succinyltransferase (EC 2.3.1.117). Genes: dapD (FYJ91_15865, A0A5D9C3T1)
  (S)-2,3,4,5-tetrahydrodipicolinate + succinyl-CoA + H2O = (S)-2-succinylamino-6-oxoheptanedioate + CoA [RHEA:17325]
Step 3 of 3: succinyl-diaminopimelate desuccinylase (EC 3.5.1.18). Genes: dapE (FYJ91_03295, A0A5D9CD42)
  N-succinyl-(2S,6S)-2,6-diaminopimelate + H2O = (2S,6S)-2,6-diaminopimelate + succinate [RHEA:22608]

Sub-pathway: DL-2,6-diaminopimelate from LL-2,6-diaminopimelate
Step 1 of 1: diaminopimelate epimerase (EC 5.1.1.7). Genes: dapF (FYJ91_07735, A0A5D9C7T7)
  (2S,6S)-2,6-diaminopimelate = meso-2,6-diaminopimelate [RHEA:15393]

Sub-pathway: L-lysine from DL-2,6-diaminopimelate
Step 1 of 1: diaminopimelate decarboxylase (EC 4.1.1.20). Genes: lysA (FYJ91_15610, A0A5D9C552)
  meso-2,6-diaminopimelate + H(+) = L-lysine + CO2 [RHEA:15101]
